# RNA processing > pre-mRNA splicing > spliceosome assembly and disassembly > RNA helicase activities > RNA helicase (Brr2)

Organism: Zoysia japonica ssp. nagirizaki
Source: MapMan bin assignment (PLAZA 5.0)

Genes assigned to this bin (1):
- Zjn_sc00003.1.g08260.1.sm.mkhc

Identifier: 16.2.7.1.4
Parent bin: RNA processing > pre-mRNA splicing > spliceosome assembly and disassembly > RNA helicase activities
